Target: Arhgap33
Organism: Rattus norvegicus (translated from human by orthology)
Evidence: text mining, prediction, high-throughput screens or automatic expansion of pathway diagrams; not curated as such by hand
Identifier: D4A9G6

Text-mined or predicted regulation:
A6JJR8 acts on Arhgap33 [NetworKIN; PMID 17570479]
Cdk2 acts on Arhgap33 [NetworKIN; PMID 17570479]
Transcription factors without a cited paper, each regulates transcription of Arhgap33: A0A8I5ZMQ8, E2f4, Egr1, Ets1, Fos, Hnf4a, Prdm14, Zfp263 [PAZAR, DoRothEA confidence D]